Menaquinone biosynthesis in Lutibacter oricola

Class: Quinol/quinone metabolism. Proteins placed by automatic annotation (unreviewed entries).

Sub-pathway: menaquinol from 1,4-dihydroxy-2-naphthoate
Step 1 of 2: 1,4-dihydroxy-2-naphthoate polyprenyltransferase (EC 2.5.1.74). Genes: menA (SAMN05444411_10650, A0A1H3C497)
  an all-trans-polyprenyl diphosphate + 1,4-dihydroxy-2-naphthoate + H(+) = a 2-demethylmenaquinol + CO2 + diphosphate [RHEA:26478]
Step 2 of 2: demethylmenaquinone methyltransferase (EC 2.1.1.163). Genes: menG (SAMN05444411_105111, A0A1H3BG37)
  a 2-demethylmenaquinol + S-adenosyl-L-methionine = a menaquinol + S-adenosyl-L-homocysteine + H(+) [RHEA:42640]

Not placed at a step:
Member: 2-succinyl-5-enolpyruvyl-6-hydroxy-3-cyclohexene-1-carboxylic-acid synthase (EC 2.2.1.9). Genes: menD (SAMN05444411_104103, A0A1H3AE10)
  isochorismate + 2-oxoglutarate + H(+) = 5-enolpyruvoyl-6-hydroxy-2-succinyl-cyclohex-3-ene-1-carboxylate + CO2 [RHEA:25593]
Member: 1,4-dihydroxy-2-naphthoyl-CoA synthase (EC 4.1.3.36). Genes: menB (SAMN05444411_104143, A0A1H3AK55)
  2-succinylbenzoyl-CoA + H(+) = 1,4-dihydroxy-2-naphthoyl-CoA + H2O [RHEA:26562]
